# Solute transport > porins > outer membrane porin (OEP23)

Organism: Cucumis sativus
Source: MapMan bin assignment (MapMan store resource 536)

Genes assigned to this bin (1):
- csav3_6g047600

Identifier: 24.4.3
Parent bin: Solute transport > porins
